Organism: Nematostella vectensis. Proteins placed by automatic annotation (unreviewed entries).

Sub-pathway: succinyl-CoA from propanoyl-CoA
Step 1 of 3: propionyl-CoA carboxylase (EC 6.4.1.3). Genes: NEMVEDRAFT_v1g171935 (A7SLP5)
  propanoyl-CoA + hydrogencarbonate + ATP = (S)-methylmalonyl-CoA + ADP + phosphate + H(+) [RHEA:23720]
  butanoyl-CoA + hydrogencarbonate + ATP = (2S)-ethylmalonyl-CoA + ADP + phosphate + H(+) [RHEA:59520]

Pathway: propanoyl-CoA degradation (metabolic intermediate metabolism) in Nematostella vectensis.
